Organism: Nitrosopumilus oxyclinae. Proteins placed by automatic annotation (unreviewed entries).

Member: ribonucleoside-diphosphate reductase (EC 1.17.4.1). Genes: C5F49_08420 (A0A7D5R9N5)
  a 2'-deoxyribonucleoside 5'-diphosphate + [thioredoxin]-disulfide + H2O = a ribonucleoside 5'-diphosphate + [thioredoxin]-dithiol [RHEA:23252]

Pathway: DNA replication (genetic information processing) in Nitrosopumilus oxyclinae.
